# Cellular respiration > oxidative phosphorylation > NADH dehydrogenase complex > non-core modules > beta subcomplex > component NDUFB9

Organism: Miscanthus sinensis
Source: MapMan bin assignment (PLAZA 5.0)

Genes assigned to this bin (2):
- Misin18G265300
- Misin19G223200

Identifier: 2.4.1.4.2.7
Parent bin: Cellular respiration > oxidative phosphorylation > NADH dehydrogenase complex > non-core modules > beta subcomplex
